L-histidine degradation into L-glutamate in Streptomyces atratus

Class: Amino-acid degradation. Proteins placed by automatic annotation (unreviewed entries).

Sub-pathway: N-formimidoyl-L-glutamate from L-histidine
Step 1 of 3: histidine ammonia-lyase (EC 4.3.1.3). Genes: hutH (SAMN02787144_101120, A0A1K2CIY3)
  L-histidine = trans-urocanate + NH4(+) [RHEA:21232]
Step 2 of 3: urocanate hydratase (EC 4.2.1.49). Genes: hutU (SAMN02787144_102343, A0A1K2EVU0)
  4-imidazolone-5-propanoate = trans-urocanate + H2O [RHEA:13101]
Step 3 of 3: imidazolonepropionase (EC 3.5.2.7). Genes: hutI (SAMN02787144_102346, A0A1K2EVJ9)
  4-imidazolone-5-propanoate + H2O = N-formimidoyl-L-glutamate [RHEA:23660]
